EMBL GEMs Erythrobacter citreus LAMA 915: Murein Biosynthesis
Organism: Erythrobacter citreus LAMA 915
12 reactions and 7 genes.
The model file names no subsystems; reactions are grouped by the subsystem or pathway that their identifiers have in BiGG, VMH, KEGG or MetaCyc, so a group may be only a fragment of its pathway.

1. Murein D,D-carboxypeptidase (murein5p3p) (periplasm), EC 3.4.16.4
   H2O + Two linked disacharide pentapeptide and tripeptide murein units (uncrosslinked, middle of chain) → D-Alanine + Two linked disacharide tetrapeptide and tripeptide murein units (uncrosslinked, middle of chain)  (periplasm)
   Genes: WP_050601307.1

2. Murein L,D-carboxypeptidase (murein4p3p) (periplasm), EC 3.4.17.13
   H2O + Two linked disacharide tetrapeptide and tripeptide murein units (uncrosslinked, middle of chain) → D-Alanine + Two linked disacharide tripeptide murein units (uncrosslinked, middle of chain)  (periplasm)

3. Murein polymerizing transglycosylase
   2 Undecaprenyl-diphospho-N-acetylmuramoyl-(N-acetylglucosamine)-L-ala-D-glu-meso-2,6-diaminopimeloyl-D-ala-D-ala [cytosol] → 2 H+ [cytosol] + 2 Undecaprenyl diphosphate [cytosol] + Two linked disacharide pentapeptide murein units (uncrosslinked, middle of chain) [periplasm]
   Genes: WP_050599737.1 or WP_050601214.1 or (murJ and WP_050601214.1)

4. Murein crosslinking transpeptidase 1A:(A2pm->D-ala) (periplasm)
   Two linked disacharide pentapeptide murein units (uncrosslinked, middle of chain) → D-Alanine + Two disacharide linked murein units, pentapeptide crosslinked tetrapeptide (A2pm->D-ala) (middle of chain)  (periplasm)
   Genes: WP_050600582.1 or QOZ97_RS06605 or WP_050601214.1

5. Murein D,D-carboxypeptidase (murein5px4p) (periplasm), EC 3.4.16.4
   H2O + Two disacharide linked murein units, pentapeptide crosslinked tetrapeptide (A2pm->D-ala) (middle of chain) → D-Alanine + Two disacharide linked murein units, tetrapeptide corsslinked tetrapeptide (A2pm->D-ala) (middle of chain)  (periplasm)
   Genes: WP_050601307.1

6. Murein crosslinking transpeptidase 1B:(A2pm->A2pm) (periplasm)
   Two linked disacharide pentapeptide murein units (uncrosslinked, middle of chain) → D-Alanyl-D-alanine + Two disacharide linked murein units, pentapeptide corsslinked tripeptide (A2pm->A2pm) (middle of chain)  (periplasm)
   Genes: WP_050600582.1 or WP_050601214.1

7. Murein D,D-carboxypeptidase (murein5p5p) (periplasm), EC 3.4.16.4
   H2O + Two linked disacharide pentapeptide murein units (uncrosslinked, middle of chain) → D-Alanine + Two linked disacharide pentapeptide and tetrapeptide murein units (uncrosslinked, middle of chain)  (periplasm)
   Genes: WP_050601307.1

8. Murein D,D-carboxypeptidase (murein5p4p) (periplasm), EC 3.4.16.4
   H2O + Two linked disacharide pentapeptide and tetrapeptide murein units (uncrosslinked, middle of chain) → D-Alanine + Two linked disacharide tetrapeptide murein units (uncrosslinked, middle of chain)  (periplasm)
   Genes: WP_050601307.1

9. Murein L,D-carboxypeptidase (murein4p4p) (periplasm), EC 3.4.17.13
   H2O + Two linked disacharide tetrapeptide murein units (uncrosslinked, middle of chain) → D-Alanine + Two linked disacharide tetrapeptide and tripeptide murein units (uncrosslinked, middle of chain)  (periplasm)

10. Murein polymerizing transglycosylase 2 (three linked units)
   Undecaprenyl-diphospho-N-acetylmuramoyl-(N-acetylglucosamine)-L-ala-D-glu-meso-2,6-diaminopimeloyl-D-ala-D-ala [cytosol] + Two linked disacharide pentapeptide murein units (uncrosslinked, middle of chain) [periplasm] → H+ [cytosol] + Undecaprenyl diphosphate [cytosol] + Three linked disacharide pentapeptide murein units (uncrosslinked, middle of chain) [periplasm]
   Genes: WP_050600833.1 or WP_050601214.1 or (murJ and WP_050601214.1)

11. Murein crosslinking transpeptidase 1A:(A2pm->D-ala) (periplasm)
   Three linked disacharide pentapeptide murein units (uncrosslinked, middle of chain) → 2 D-Alanine + Three disacharide linked murein units (pentapeptide crosslinked tetrapeptide (A2pm->D-ala) tetrapeptide corsslinked tetrapeptide (A2pm->D-ala)) (middle of chain)  (periplasm)
   Genes: WP_050600582.1 or QOZ97_RS06605 or WP_050601214.1

12. Murein D,D-carboxypeptidase (murein5px4px4p) (periplasm), EC 3.4.16.4
   H2O + Three disacharide linked murein units (pentapeptide crosslinked tetrapeptide (A2pm->D-ala) tetrapeptide corsslinked tetrapeptide (A2pm->D-ala)) (middle of chain) → D-Alanine + Three disacharide linked murein units (tetrapeptide crosslinked tetrapeptide (A2pm->D-ala) & tetrapeptide corsslinked tetrapeptide (A2pm->D-ala)) (middle of chain)  (periplasm)
   Genes: WP_050601307.1

Genes: WP_050600582.1, QOZ97_RS06605, WP_050601214.1, WP_050601307.1, WP_050599737.1, murJ, WP_050600833.1